Organism: Desulfurobacterium thermolithotrophum DSM 11699, genome GCF_000191045.1 (Aquificota); 7 of 16 orthologous groups of one pathway present.

- RpoA, DNA-directed RNA polymerase, alpha subunit/40 kD subunit (COG0202): DESTER_RS01135 (WP_013637838.1, 318 aa)
- RpoB, DNA-directed RNA polymerase, beta subunit/140 kD subunit (COG0085): DESTER_RS00775 (WP_013637770.1, 1446 aa)
- RpoC, DNA-directed RNA polymerase, beta' subunit/160 kD subunit (COG0086): DESTER_RS00770 (WP_013637769.1, 1470 aa)
- RpoD, DNA-directed RNA polymerase, sigma subunit (sigma70/sigma32) (COG0568): DESTER_RS02830 (WP_013638154.1, 322 aa)
- RpoN, DNA-directed RNA polymerase specialized sigma subunit, sigma54 homolog (COG1508): DESTER_RS03175 (WP_013638222.1, 431 aa)
- RpoZ, DNA-directed RNA polymerase, subunit K/omega (COG1758): DESTER_RS00910 (WP_013637794.1, 68 aa)
- FliA, DNA-directed RNA polymerase specialized sigma subunit (COG1191): DESTER_RS06285 (WP_013638813.1, 204 aa)
Not found in this genome: RpoE (COG1595), RpoE (COG3343), RpoEps (COG5503), RpoF (COG1460), RPB5 (COG2012), RPB7 (COG1095), RPB9 (COG1594), RPB11 (COG1761), RPC10 (COG1996)

Pathway or system: RNA polymerase.
